Exopolysaccharide biosynthesis - Mogibacterium diversum
KEGG pathway mdv00543
Organism: Mogibacterium diversum (Prokaryotes > Bacteria > Clostridia > Mogibacterium)
The steps and any description are KEGG's general ones. This genome's genes are matched to them by orthology.
Class: Metabolism > Glycan biosynthesis and metabolism

[Genes]
* C5Q96_05950: transcriptional regulator [K19294]
* C5Q96_01240: serine acetyltransferase [K00640; EC 2.3.1.30]
